Mycobactin biosynthesis in Mycobacterium scrofulaceum

Class: Siderophore biosynthesis. Proteins placed by automatic annotation (unreviewed entries).

Other members. Genes: BST44_29280 (A0A1X0JHD2), BST44_28630 (A0A1X0JQV9), BST44_24220 (A0A1X0K4U3), BST44_24075 (A0A1X0K4V6), BST44_20030 (A0A1X0KAH6), BST44_20020 (A0A1X0KB62), BST44_20025 (A0A1X0KC68), BST44_16765 (A0A1X0KCK0), BST44_00245 (A0A1X0KL48), BST44_05675 (A0A1X0KL65), BST44_00225 (A0A1X0KM05), BST44_00220 (A0A1X0KM46)
